Glutathione metabolism in unclassified Ruminococcaceae (metagenomic species pangenome msp_0784)
Subsystem of Gut microbiome atlas model msp_0784, a genome-scale metabolic model of unclassified Ruminococcaceae (metagenomic species pangenome msp_0784). It holds 5 reactions.
The model file names no subsystems; reactions are grouped by the subsystem or pathway that their identifiers have in BiGG, VMH, KEGG or MetaCyc, so a group may be only a fragment of its pathway.

1. glutathione hydralase (periplasmic) (rxn00350), EC 2.3.2.2, 3.4.11.4
   H2O + GSH <-> L-Glutamate + Cys-Gly  (cytosol)

2. L-Glutamate:L-cysteine gamma-ligase (ADP-forming) (rxn00646), EC 6.3.2.2
   ATP + L-Glutamate + L-Cysteine -> ADP + Phosphate + H+ + gamma-Glutamylcysteine  (cytosol)

3. membrane alanyl aminopeptidase (rxn00650), EC 3.4.11.2, 3.4.11.1, 3.4.11.23, 3.4.13.3
   H2O + Cys-Gly <-> Glycine + L-Cysteine  (cytosol)

4. 2'-deoxyribonucleoside-diphosphate:tryparedoxin-disulfide (rxn12053), EC 1.17.4.1
   H2O + 2'-Deoxyribonucleoside diphosphate + Tryparedoxin disulfide -> 2 H+ + Ribonucleoside diphosphate + Tryparedoxin  (cytosol)

5. 2'-deoxyribonucleoside-diphosphate:trypanothione-disulfide (rxn12054), EC 1.17.4.1
   TSH + Ribonucleoside diphosphate -> H2O + TSST + 2'-Deoxyribonucleoside diphosphate  (cytosol)